A KEGG organism pathway
Organism: Desulfomonile tiedjei (Prokaryotes > Bacteria > Thermodesulfobacteriota > Desulfomonile)
Derived from the reference map by orthology, which does not show that the pathway is active here.

[Reaction sequence 1]
1) Dimethylallyl diphosphate + Isopentenyl diphosphate => Geranyl diphosphate. Dimethylallyl diphosphate + Isopentenyl diphosphate <=> Diphosphate + Geranyl diphosphate (R01658, EC 2.5.1.1). Catalysed by geranylgeranyl diphosphate synthase, type II: Desti_1491.
2) Geranyl diphosphate + Isopentenyl diphosphate => trans,trans-Farnesyl diphosphate. Geranyl diphosphate + Isopentenyl diphosphate <=> Diphosphate + trans,trans-Farnesyl diphosphate (R02003, EC 2.5.1.10). Catalysed by geranylgeranyl diphosphate synthase, type II: Desti_1491.
3) trans,trans-Farnesyl diphosphate + Isopentenyl diphosphate => Geranylgeranyl diphosphate. trans,trans-Farnesyl diphosphate + Isopentenyl diphosphate <=> Diphosphate + Geranylgeranyl diphosphate (R02061, EC 2.5.1.29). Catalysed by geranylgeranyl diphosphate synthase, type II: Desti_1491.

[Reaction sequence 2 (genes listed for only part of it)]
1) D-Glyceraldehyde 3-phosphate + Pyruvate <=> 1-Deoxy-D-xylulose 5-phosphate. Pyruvate + D-Glyceraldehyde 3-phosphate <=> 1-Deoxy-D-xylulose 5-phosphate + CO2 (R05636, EC 2.2.1.7). Catalysed by 1-deoxy-D-xylulose-5-phosphate synthase: Desti_1492.
2) 1-Deoxy-D-xylulose 5-phosphate => 2-C-Methyl-D-erythritol 4-phosphate. 2-C-Methyl-D-erythritol 4-phosphate + NADP+ <=> 1-Deoxy-D-xylulose 5-phosphate + NADPH + H+ (R05688, EC 1.1.1.267). Catalysed by 1-deoxy-D-xylulose-5-phosphate reductoisomerase: Desti_3978.
3) 2-C-Methyl-D-erythritol 4-phosphate => 4-(Cytidine 5'-diphospho)-2-C-methyl-D-erythritol. 2-C-Methyl-D-erythritol 4-phosphate + CTP <=> 4-(Cytidine 5'-diphospho)-2-C-methyl-D-erythritol + Diphosphate (R05633, EC 2.7.7.60). Catalysed by 2-C-methyl-D-erythritol 4-phosphate cytidylyltransferase: Desti_3128.
4) 4-(Cytidine 5'-diphospho)-2-C-methyl-D-erythritol => 2-Phospho-4-(cytidine 5'-diphospho)-2-C-methyl-D-erythritol. 4-(Cytidine 5'-diphospho)-2-C-methyl-D-erythritol + ATP <=> 2-Phospho-4-(cytidine 5'-diphospho)-2-C-methyl-D-erythritol + ADP (R05634, EC 2.7.1.148). Catalysed by 4-diphosphocytidyl-2-C-methyl-D-erythritol kinase: Desti_3268.
5) 2-Phospho-4-(cytidine 5'-diphospho)-2-C-methyl-D-erythritol => 2-C-Methyl-D-erythritol 2,4-cyclodiphosphate. 2-Phospho-4-(cytidine 5'-diphospho)-2-C-methyl-D-erythritol <=> 2-C-Methyl-D-erythritol 2,4-cyclodiphosphate + CMP (R05637, EC 4.6.1.12). Catalysed by 2-C-methyl-D-erythritol 2,4-cyclodiphosphate synthase: Desti_1088.
6) 2-C-Methyl-D-erythritol 2,4-cyclodiphosphate => 1-Hydroxy-2-methyl-2-butenyl 4-diphosphate. 2-C-Methyl-D-erythritol 2,4-cyclodiphosphate + 2 Reduced ferredoxin <=> 1-Hydroxy-2-methyl-2-butenyl 4-diphosphate + H2O + 2 Oxidized ferredoxin (R08689, EC 1.17.7.1). Catalysed by (E)-4-hydroxy-3-methylbut-2-enyl-diphosphate synthase: Desti_0474. Alternatively: 1-Hydroxy-2-methyl-2-butenyl 4-diphosphate + H2O + Oxidized flavodoxin <=> 2-C-Methyl-D-erythritol 2,4-cyclodiphosphate + Reduced flavodoxin (R10859, EC 1.17.7.3). Catalysed by (E)-4-hydroxy-3-methylbut-2-enyl-diphosphate synthase: Desti_0474.
7) 1-Hydroxy-2-methyl-2-butenyl 4-diphosphate => Isopentenyl diphosphate. Reaction R05884. No gene is listed for this step.
8) Isopentenyl diphosphate <=> Dimethylallyl diphosphate (R01123, EC 5.3.3.2). Catalysed by isopentenyl-diphosphate Delta-isomerase: Desti_3632.

[Further reactions]
Acetyl-CoA <=> Acetoacetyl-CoA. 2 Acetyl-CoA <=> CoA + Acetoacetyl-CoA (R00238, EC 2.3.1.9). Catalysed by acetyl-CoA C-acetyltransferase: Desti_0807, Desti_1371, Desti_1477, Desti_1579, Desti_1637, Desti_1764, Desti_2159, Desti_2250, Desti_2452, Desti_3732, Desti_5039, Desti_5425, Desti_5426, Desti_5428.
trans-Anhydromevalonate 5-phosphate => Isopentenyl phosphate. trans-Anhydromevalonate 5-phosphate <=> Isopentenyl phosphate + CO2 (R12895, EC 4.1.1.126). Catalysed by flavin prenyltransferase: Desti_0828, Desti_3240.
trans,trans-Farnesyl diphosphate => di-trans,poly-cis-Undecaprenyl diphosphate. trans,trans-Farnesyl diphosphate + 8 Isopentenyl diphosphate <=> di-trans,poly-cis-Undecaprenyl diphosphate + 8 Diphosphate (R06447, EC 2.5.1.31). Catalysed by undecaprenyl diphosphate synthase: Desti_3976.
trans,trans-Farnesyl diphosphate => all-trans-Octaprenyl diphosphate. trans,trans-Farnesyl diphosphate + 5 Isopentenyl diphosphate <=> all-trans-Octaprenyl diphosphate + 5 Diphosphate (R09248, EC 2.5.1.90). Catalysed by octaprenyl-diphosphate synthase: Desti_3132.
S-Farnesyl protein => Protein C-terminal S-farnesyl-L-cysteine. S-Farnesyl protein + H2O <=> Protein C-terminal S-farnesyl-L-cysteine + Peptide (R09845, EC 3.4.24.84). Catalysed by STE24 endopeptidase: Desti_3827.

The pathway described above: Terpenoid backbone biosynthesis - Desulfomonile tiedjei
KEGG pathway dti00900
Class: Metabolism > Metabolism of terpenoids and polyketides

[Modules complete in this genome]
C10-C20 isoprenoid biosynthesis, bacteria (M00364)
